N-acetylneuraminate metabolism in Agromyces aureus

Class: Amino-sugar metabolism. Proteins placed by automatic annotation (unreviewed entries).

Member: N-acylneuraminate cytidylyltransferase (EC 2.7.7.43). Genes: ATC03_06045 (A0A191WDR5)
  an N-acylneuraminate + CTP = a CMP-N-acyl-beta-neuraminate + diphosphate [RHEA:11344]
